A KEGG organism pathway
Organism: Dietzia lutea (Prokaryotes > Bacteria > Actinomycetota > Dietzia)
Genes are placed on KEGG's reference pathway by orthology. The organism may not use every step.

Reactions
- Dolichyl phosphate D-mannose + [Protein]-L-serine => (Man)1 (Ser/Thr)1. Dolichyl phosphate D-mannose + [Protein]-L-serine <=> Dolichyl phosphate + G13027 (R07620, EC 2.4.1.109). Catalysed by dolichyl-phosphate-mannose-protein mannosyltransferase: A6035_10815.

The pathway described above: Mannose type O-glycan biosynthesis - Dietzia lutea
KEGG pathway dlu00515
Class: Metabolism > Glycan biosynthesis and metabolism
